Pathway: DNA replication - Mesocricetus auratus (golden hamster)
KEGG pathway maua03030
Organism: Mesocricetus auratus (golden hamster) (Eukaryotes > Animals > Mammals > Rodents)
Derived from the reference map by orthology, which does not show that the pathway is active here.
Class: Genetic Information Processing > Replication and repair

[Genes]
* Mcm5 (101841638): DNA replication licensing factor MCM5 [K02209; EC 5.6.2.3]
* Mcm7 (101837273): DNA replication licensing factor MCM7 isoform X1 [K02210; EC 5.6.2.3]
* Mcm4 (101835866): DNA replication licensing factor MCM4 isoform X1 [K02212; EC 5.6.2.3]
* Pola1 (101837358): DNA polymerase alpha catalytic subunit [K02320; EC 2.7.7.7]
* Pola2 (101825612): DNA polymerase alpha subunit B [K02321]
* Pole (101828769): DNA polymerase epsilon catalytic subunit A [K02324; EC 2.7.7.7]
* Pole2 (101838402): DNA polymerase epsilon subunit 2 isoform X1 [K02325; EC 2.7.7.7]
* Pole3 (101841194): DNA polymerase epsilon subunit 3 [K02326; EC 2.7.7.7]
* Pold1 (101834232): DNA polymerase delta catalytic subunit [K02327; EC 2.7.7.7]
* Pold2 (101839357): DNA polymerase delta subunit 2 isoform X1 [K02328]
* Mcm2 (101836706): DNA replication licensing factor MCM2 [K02540; EC 5.6.2.3]
* Mcm3 (101828183): DNA replication licensing factor MCM3 isoform X1 [K02541; EC 5.6.2.3]
* Mcm6 (101844212): DNA replication licensing factor MCM6 [K02542; EC 5.6.2.3]
* Prim1 (101832124): DNA primase small subunit [K02684; EC 2.7.7.102]
* Prim2 (101839924): DNA primase large subunit [K02685]
* Ssbp1 (101840707): single-stranded DNA-binding protein, mitochondrial isoform X1 [K03111]
* Rnaseh1 (101837279): ribonuclease H1 [K03469; EC 3.1.26.4]
* Pold3 (101832985): DNA polymerase delta subunit 3 [K03504]
* Pold4 (101840213): DNA polymerase delta subunit 4 [K03505]
* Pole4 (101831245): DNA polymerase epsilon subunit 4 isoform X2 [K03506; EC 2.7.7.7]
* Fen1 (101844066): flap endonuclease 1 [K04799; EC 3.1.-.-]
* Pcna (101830416): proliferating cell nuclear antigen [K04802]
* Rpa1 (101841156): replication protein A 70 kDa DNA-binding subunit [K07466]
* Rpa2 (101823403): replication protein A 32 kDa subunit [K10739]
* Rpa3 (101833793): replication protein A 14 kDa subunit [K10740]
* Dna2 (101838849): DNA replication ATP-dependent helicase/nuclease DNA2 [K10742; EC 5.6.2.3, 3.1.-.-]
* Rnaseh2a (101836175): ribonuclease H2 subunit A [K10743; EC 3.1.26.4]
* Rnaseh2b (101823740): ribonuclease H2 subunit B [K10744]
* Rnaseh2c (101832234): ribonuclease H2 subunit C [K10745]
* Lig1 (101829856): DNA ligase 1 isoform X2 [K10747; EC 6.5.1.1, 6.5.1.6, 6.5.1.7]
* Rfc1 (101836984): replication factor C subunit 1 isoform X1 [K10754]
* Rfc4 (101824346): replication factor C subunit 4 [K10755]
* Rfc2 (101843889): replication factor C subunit 2 [K10755]
* Rfc5 (101829905): replication factor C subunit 5 [K10756]
* Rfc3 (101843526): replication factor C subunit 3 isoform X1 [K10756]
